Pathway: Nitrogen metabolism - Aethina tumida (small hive beetle)
KEGG pathway atd00910
Organism: Aethina tumida (small hive beetle) (Eukaryotes > Animals > Insects > Coleoptera)
Genes are placed on KEGG's reference pathway by orthology. The organism may not use every step.
Class: Metabolism > Energy metabolism

[Reactions]
  Ammonia => L-Glutamine. ATP + L-Glutamate + Ammonia <=> ADP + Orthophosphate + L-Glutamine (R00253, EC 6.3.1.2). Catalysed by glutamine synthetase: 109594109, 109596562.
  L-Glutamate <=> Ammonia. L-Glutamate + NAD+ + H2O <=> 2-Oxoglutarate + Ammonia + NADH + H+ (R00243, EC 1.4.1.3). Catalysed by glutamate dehydrogenase (NAD(P)+): 109601532, Gdh (109601536).
  L-Glutamate <=> Ammonia. L-Glutamate + NADP+ + H2O <=> 2-Oxoglutarate + Ammonia + NADPH + H+ (R00248, EC 1.4.1.3). Catalysed by glutamate dehydrogenase (NAD(P)+): 109601532, Gdh.
  L-Glutamine => L-Glutamate. 2 L-Glutamate + NAD+ <=> L-Glutamine + 2-Oxoglutarate + NADH + H+ (R00093, EC 1.4.1.14). Catalysed by glutamate synthase (NADH): 109601527.
  CO2 => HCO3-. HCO3- + H+ <=> CO2 + H2O (R10092, EC 4.2.1.1). Catalysed by carbonic anhydrase: CAH3 (109595747), 109595750, 109596480, CAH1 (109600592), 109607417, 109608550; carbonic anhydrase: CAHbeta (109607648).
